One subsystem of AGORA2 Culturomica massiliensis DSM 103121, a genome-scale metabolic model of Culturomica massiliensis DSM 103121, version 2.01: 4 reactions and 2 genes.

1. Dimethylallyltranstransferase, EC 2.5.1.1
   Dimethylallyl diphosphate + Isopentenyl diphosphate => Geranyl diphosphate + Diphosphate  (cytosol)

2. Geranyltranstransferase, EC 2.5.1.10
   Geranyl diphosphate + Isopentenyl diphosphate => Farnesyl diphosphate + Diphosphate  (cytosol)

3. Farnesyltranstransferase, EC 2.5.1.29
   Farnesyl diphosphate + Isopentenyl diphosphate => 2-trans,6-trans,10-trans-geranylgeranyl diphosphate(3-) + Diphosphate  (cytosol)
   Genes: BN8908_RS14860

4. Farnesyltranstransferase (Trans, Trans, Cis-Geranylgeranyl Diphosphate-Generating), EC 2.5.1.-
   Farnesyl diphosphate + Isopentenyl diphosphate => Diphosphate + trans,trans,cis-Geranylgeranyl diphosphate  (cytosol)
   Genes: BN8908_RS11770

Subsystem: Cholesterol metabolism